OTC: predicted functional interactions
Reactome functional interaction network. Organism: Homo sapiens.

- OTC has a predicted functional interaction (classifier score) with CPS1 (0.95), GLUD1 (0.88).